Organism: Agrococcus jenensis. Proteins placed by automatic annotation (unreviewed entries).

Member: D-alanine--D-alanine ligase (EC 6.3.2.4). Genes: ddl (EDD26_0080, A0A3N2ANW6)
  2 D-alanine + ATP = D-alanyl-D-alanine + ADP + phosphate + H(+) [RHEA:11224]
Member: UDP-N-acetylmuramate dehydrogenase (EC 1.3.1.98). Genes: murB (EDD26_0439, A0A3N2APX2)
  UDP-N-acetyl-alpha-D-muramate + NADP(+) = UDP-N-acetyl-3-O-(1-carboxyvinyl)-alpha-D-glucosamine + NADPH + H(+) [RHEA:12248]
Member: glutamate racemase (EC 5.1.1.3). Genes: murI (EDD26_2847, A0A3N2AWP6)
  L-glutamate = D-glutamate [RHEA:12813]
Member: UDP-N-acetylmuramoyl-L-alanine--D-glutamate ligase (EC 6.3.2.9). Genes: murD (EDD26_2059, A0A3N2AUF6)
  UDP-N-acetyl-alpha-D-muramoyl-L-alanine + D-glutamate + ATP = UDP-N-acetyl-alpha-D-muramoyl-L-alanyl-D-glutamate + ADP + phosphate + H(+) [RHEA:16429]
Member: UDP-N-acetylglucosamine 1-carboxyvinyltransferase (EC 2.5.1.7). Genes: murA (EDD26_0083, A0A3N2AP21)
  phosphoenolpyruvate + UDP-N-acetyl-alpha-D-glucosamine = UDP-N-acetyl-3-O-(1-carboxyvinyl)-alpha-D-glucosamine + phosphate [RHEA:18681]
Member: UDP-N-acetylmuramate--L-alanine ligase (EC 6.3.2.8). Genes: murC (EDD26_2062, A0A3N2AUM2)
  UDP-N-acetyl-alpha-D-muramate + L-alanine + ATP = UDP-N-acetyl-alpha-D-muramoyl-L-alanine + ADP + phosphate + H(+) [RHEA:23372]
Member: UDP-N-acetylmuramoyl-tripeptide--D-alanyl-D-alanine ligase (EC 6.3.2.10). Genes: murF (EDD26_2057, A0A3N2AUP3)
  D-alanyl-D-alanine + UDP-N-acetyl-alpha-D-muramoyl-L-alanyl-gamma-D-glutamyl-meso-2,6-diaminopimelate + ATP = UDP-N-acetyl-alpha-D-muramoyl-L-alanyl-gamma-D-glutamyl-meso-2,6-diaminopimeloyl-D-alanyl-D-alanine + ADP + phosphate + H(+) [RHEA:28374]
Member: phospho-N-acetylmuramoyl-pentapeptide-transferase (EC 2.7.8.13). Genes: mraY (EDD26_2058, A0A3N2AUG0)
  UDP-N-acetyl-alpha-D-muramoyl-L-alanyl-gamma-D-glutamyl-meso-2,6-diaminopimeloyl-D-alanyl-D-alanine + di-trans,octa-cis-undecaprenyl phosphate = di-trans,octa-cis-undecaprenyl diphospho-N-acetyl-alpha-D-muramoyl-L-alanyl-D-glutamyl-meso-2,6-diaminopimeloyl-D-alanyl-D-alanine + UMP [RHEA:28386]
Member: undecaprenyldiphospho-muramoylpentapeptide beta-N-acetylglucosaminyltransferase (EC 2.4.1.227). Genes: murG (EDD26_2061, A0A3N2AUG2)
  di-trans,octa-cis-undecaprenyl diphospho-N-acetyl-alpha-D-muramoyl-L-alanyl-D-glutamyl-meso-2,6-diaminopimeloyl-D-alanyl-D-alanine + UDP-N-acetyl-alpha-D-glucosamine = di-trans,octa-cis-undecaprenyl diphospho-[N-acetyl-alpha-D-glucosaminyl-(1->4)]-N-acetyl-alpha-D-muramoyl-L-alanyl-D-glutamyl-meso-2,6-diaminopimeloyl-D-alanyl-D-alanine + UDP + H(+) [RHEA:31227]
Other members. Genes: murE (EDD26_2056, A0A3N2AUG1)

Pathway: peptidoglycan biosynthesis (cell wall biogenesis) in Agrococcus jenensis.
